One subsystem of Zygosaccharomyces_rouxii (Yeast-Species-GEMs, models), a genome-scale metabolic model of Zygosaccharomyces rouxii: 21 reactions and 25 genes.

- ATP + L-cysteine + L-glutamate -> ADP + H+ + L-gamma-glutamyl-L-cysteine + phosphate in the cytoplasm. gamma-glutamylcysteine synthetase (EC 6.3.2.2), encoded by GSH1 [C5DX36_ZYGRC].
- ATP + L-gamma-glutamyl-L-cysteine + L-glycine -> ADP + glutathione + H+ + phosphate in the cytoplasm. glutathione synthetase (EC 6.3.2.3), encoded by GSH2 [C5DVB6_ZYGRC].
- glutathione + L-alanine -> L-cysteinylglycine + L-gamma-glutamyl-L-alanine in the cytoplasm. g-glutamyltransferase (EC 2.3.2.2, 3.4.19.13), encoded by ECM38 [C5DWH7_ZYGRC].
- 2 glutathione + hydrogen peroxide <-> glutathione disulfide + 2 H2O in the cytoplasm. glutathione peridoxase (EC 1.11.1.15, 1.11.1.9), encoded by URE2 [C5DYS6_ZYGRC] or GPX2 [YBR244W] or GRX1 [YCL035C] or GRX2 [C5DZ28_ZYGRC].
- glutathione disulfide + H+ + NADPH -> 2 glutathione + NADP(+) in the cytoplasm. glutathione oxidoreductase (EC 1.8.1.7), encoded by (GRX1 [YCL035C] and GLR1 [C5DYP1_ZYGRC]) or (GRX3 [C5DRW6_ZYGRC] and GLR1 [C5DYP1_ZYGRC]) or (GRX2 [C5DZ28_ZYGRC] and GLR1 [C5DYP1_ZYGRC]) or (GRX4 [YER174C] and GLR1 [C5DYP1_ZYGRC]).
- D-glucose 6-phosphate + NADP(+) -> 6-O-phosphono-D-glucono-1,5-lactone + H+ + NADPH in the cytoplasm. glucose 6-phosphate dehydrogenase (EC 1.1.1.49), encoded by ZWF1 [C5DYT8_ZYGRC].
- isocitrate + NADP(+) <-> 2-oxoglutarate + CO2 + NADPH in the cytoplasm. isocitrate dehydrogenase (NADP) (EC 1.1.1.42), encoded by IDP2 [YLR174W].
- 6-phospho-D-gluconate + NADP(+) -> CO2 + D-ribulose 5-phosphate + NADPH in the cytoplasm. phosphogluconate dehydrogenase (EC 1.1.1.44), encoded by ZYRO0D07876g [C5DVM4_ZYGRC] or GND1 [YHR183W].
- glutathione disulfide + H+ + NADPH -> 2 glutathione + NADP(+) in the mitochondrion. glutathione oxidoreductase (EC 1.8.1.7), encoded by GRX5 [C5DXZ2_ZYGRC] and GLR1 [C5DYP1_ZYGRC].
- isocitrate + NADP(+) -> 2-oxoglutarate + CO2 + NADPH in the mitochondrion. isocitrate dehydrogenase (EC 1.1.1.42), encoded by ZYRO0E05016g [C5E4D4_ZYGRC].
- isocitrate + NADP(+) -> 2-oxoglutarate + CO2 + NADPH in the peroxisome. isocitrate dehydrogenase (NADP+), peroxisomal (EC 1.1.1.42), encoded by IDP3 [YNL009W].
- H+ + ornithine -> CO2 + putrescine in the cytoplasm. ornithine decarboxylase (EC 4.1.1.17), encoded by SPE1 [C5DS19_ZYGRC].
- putrescine + S-adenosylmethioninamine -> 5'-S-methyl-5'-thioadenosine + H+ + spermidine in the cytoplasm. spermidine synthase (EC 2.5.1.16), encoded by SPE3 [C5DUF9_ZYGRC].
- S-adenosylmethioninamine + spermidine -> 5'-S-methyl-5'-thioadenosine + H+ + spermine in the cytoplasm. spermine synthase (EC 2.5.1.22), encoded by SPE4 [C5DYM0_ZYGRC].
- ADP + TRX1 -> dADP + H2O + TRX1 disulphide in the cytoplasm. ribonucleotide reductase (EC 1.17.4.1), encoded by ZYRO0C08514g [C5DTH2_ZYGRC] or RNR3 [YIL066C] or RNR2 [C5E0P0_ZYGRC].
- ADP + TRX1 -> dADP + H2O + TRX1 disulphide in the nucleus. ribonucleotide reductase (EC 1.17.4.1), encoded by ZYRO0C08514g [C5DTH2_ZYGRC] or RNR3 [YIL066C] or RNR2 [C5E0P0_ZYGRC].
- CDP + TRX1 -> dCDP + H2O + TRX1 disulphide in the cytoplasm. ribonucleotide reductase (EC 1.17.4.1), encoded by ZYRO0C08514g [C5DTH2_ZYGRC] or RNR3 [YIL066C] or RNR2 [C5E0P0_ZYGRC].
- CDP + TRX1 -> dCDP + H2O + TRX1 disulphide in the nucleus. ribonucleotide reductase (EC 1.17.4.1), encoded by ZYRO0C08514g [C5DTH2_ZYGRC] or RNR3 [YIL066C] or RNR2 [C5E0P0_ZYGRC].
- GDP + TRX1 -> dGDP + H2O + TRX1 disulphide in the cytoplasm. ribonucleotide reductase (EC 1.17.4.1), encoded by ZYRO0C08514g [C5DTH2_ZYGRC] or RNR3 [YIL066C] or RNR2 [C5E0P0_ZYGRC].
- GDP + TRX1 -> dGDP + H2O + TRX1 disulphide in the nucleus. ribonucleotide reductase (EC 1.17.4.1), encoded by ZYRO0C08514g [C5DTH2_ZYGRC] or RNR3 [YIL066C] or RNR2 [C5E0P0_ZYGRC].
- H+ + NADPH + TRX1 disulphide -> NADP(+) + TRX1 in the mitochondrion. thioredoxin reductase (NADPH) (EC 1.8.1.7, 1.8.1.9), encoded by (TRX3 [C5DWS5_ZYGRC] and TRR2 [C5DPV0_ZYGRC]) or (TRX3 [C5DWS5_ZYGRC] and GLR1 [C5DYP1_ZYGRC]).

Genes: ECM38, GSH1, ZWF1, GRX1, GLR1, GRX3, GRX2, GRX4, GRX5, URE2, GPX2, GSH2, IDP2, IDP3, SPE1, ZYRO0D07876g, GND1, ZYRO0C08514g, RNR3, RNR2, SPE3, SPE4, TRX3, TRR2, ZYRO0E05016g

Subsystem: Glutathione metabolism